Organism: Henriciella mobilis. Proteins placed by automatic annotation (unreviewed entries).

Sub-pathway: acetyl-CoA from acetate
Step 1 of 2: acetate kinase (EC 2.7.2.1). Genes: ackA (D1223_16140, A0A399R991), ackA (D1223_12385, A0A399RF39)
  acetate + ATP = acetyl phosphate + ADP [RHEA:11352]

Pathway: acetyl-CoA biosynthesis (metabolic intermediate biosynthesis) in Henriciella mobilis.
